Organism: Mus musculus (translated from human by orthology)
Evidence: text mining, prediction, high-throughput screens or automatic expansion of pathway diagrams; not curated as such by hand

Text-mined or predicted regulation:
- Transcription factors without a cited paper, each regulates transcription of [this gene product]: Cebpa, E2f4, Egr1, Ets1, Foxa1, Gata3, Hnf4a, Stat1, Tfap2c [PAZAR, DoRothEA confidence D]; Ctcf [ENCODE-proximal, PAZAR, DoRothEA confidence D]; Etv6, Glyr1, Six5 [ReMap, DoRothEA confidence D]; Foxk1 [JASPAR, ReMap, DoRothEA confidence C]; Mitf [ARACNe-GTEx, PAZAR, DoRothEA confidence D]; Nrf1, Yy1 [ENCODE-proximal]; Zbtb33 [HOCOMOCO, JASPAR, ReMap, DoRothEA confidence C]; Znf639 [ARACNe-GTEx, ReMap, DoRothEA confidence C]

Target: Csde1
Identifier: Q91W50
Protein name: Cold shock domain-containing protein E1